A KEGG organism pathway
Organism: Mesorhizobium erdmanii (Prokaryotes > Bacteria > Alphaproteobacteria > Mesorhizobium)
Derived from the reference map by orthology, which does not show that the pathway is active here.

## Reactions
* 3-Chloro-2-methyldienelactone => 3-Chloro-2-methylmaleylacetate. 3-Chloro-2-methyldienelactone + H2O <=> 3-Chloro-2-methylmaleylacetate (R09220, EC 3.1.1.45). Catalysed by carboxymethylenebutenolidase: EB233_16270, EB233_17370.
* 2-Chloro-5-methyl-cis-dienelactone => 2-Chloro-5-methylmaleylacetate. 2-Chloro-5-methyl-cis-dienelactone + H2O <=> 2-Chloro-5-methylmaleylacetate (R09222, EC 3.1.1.45). Catalysed by carboxymethylenebutenolidase: EB233_16270, EB233_17370.

The pathway described above: Toluene degradation - Mesorhizobium erdmanii
KEGG pathway merd00623
Class: Metabolism > Xenobiotics biodegradation and metabolism
